Organism: Prochlorothrix hollandica PCC 9006 = CALU 1027. Proteins placed by automatic annotation (unreviewed entries).

Sub-pathway: AMP from IMP
Step 1 of 2: adenylosuccinate synthase (EC 6.3.4.4). Genes: purA (PROH_10750, A0A0M2PYM8)
  IMP + L-aspartate + GTP = N(6)-(1,2-dicarboxyethyl)-AMP + GDP + phosphate + 2 H(+) [RHEA:15753]
Step 2 of 2: adenylosuccinate lyase (EC 4.3.2.2). Genes: PROH_17810 (A0A0M2PQ42)
  N(6)-(1,2-dicarboxyethyl)-AMP = fumarate + AMP [RHEA:16853]
  (2S)-2-[5-amino-1-(5-phospho-beta-D-ribosyl)imidazole-4-carboxamido]succinate = 5-amino-1-(5-phospho-beta-D-ribosyl)imidazole-4-carboxamide + fumarate [RHEA:23920]

Pathway: AMP biosynthesis via de novo pathway (purine metabolism) in Prochlorothrix hollandica PCC 9006 = CALU 1027.
